Organism: Populus trichocarpa
Source: MapMan bin assignment (PLAZA 5.0)

Genes assigned to this bin (2):
- LOC7467871 (probable ubiquitin conjugation factor E4)
- LOC112323212 (probable ubiquitin conjugation factor E4)

MapMan bin: Protein homeostasis > ubiquitin-proteasome system > membrane-associated protein degradation > ER-associated protein degradation (ERAD) > substrate processing > E4 multiubiquitination enzyme (UFD2)
Identifier: 19.2.4.2.3.1
Parent bin: Protein homeostasis > ubiquitin-proteasome system > membrane-associated protein degradation > ER-associated protein degradation (ERAD) > substrate processing
